Organism: Notoacmeibacter ruber. Proteins placed by automatic annotation (unreviewed entries).

Sub-pathway: dTMP from thymine
Step 1 of 2: thymidine phosphorylase (EC 2.4.2.4); pyrimidine-nucleoside phosphorylase (EC 2.4.2.2). Genes: deoA (D8780_03920, A0A3L7JAH0)
  thymidine + phosphate = 2-deoxy-alpha-D-ribose 1-phosphate + thymine [RHEA:16037]

Pathway: dTMP biosynthesis via salvage pathway (pyrimidine metabolism) in Notoacmeibacter ruber.
